alpha-Linolenic acid metabolism - Garra rufa (doctor fish)
KEGG pathway grf00592
Organism: Garra rufa (doctor fish) (Eukaryotes > Animals > Fishes > Cypriniformes)
The steps and any description are KEGG's general ones. This genome's genes are matched to them by orthology.
Class: Metabolism > Lipid metabolism

[Reactions]
OPC8-CoA => trans-2-Enoyl-OPC8-CoA. OPC8-CoA + FAD <=> trans-2-Enoyl-OPC8-CoA + FADH2 (R07888, EC 1.3.3.6). Catalysed by acyl-CoA oxidase: acox3 (141330976), acox1 (141347475).
3-Oxo-OPC8-CoA => OPC6-CoA. OPC6-CoA + Acetyl-CoA <=> CoA + 3-Oxo-OPC8-CoA (R07891, EC 2.3.1.16). Catalysed by acetyl-CoA acyltransferase 1: acaa1 (141300142), 141300236.
OPC6-CoA => trans-2-Enoyl-OPC6-CoA. OPC6-CoA + FAD <=> trans-2-Enoyl-OPC6-CoA + FADH2 (R07892, EC 1.3.3.6). Catalysed by acyl-CoA oxidase: acox3, acox1.
3-Oxo-OPC6-CoA => OPC4-CoA. OPC4-CoA + Acetyl-CoA <=> CoA + 3-Oxo-OPC6-CoA (R07895, EC 2.3.1.16). Catalysed by acetyl-CoA acyltransferase 1: acaa1, 141300236.
OPC4-CoA => trans-2-Enoyl-OPC4-CoA. OPC4-CoA + FAD <=> trans-2-Enoyl-OPC4-CoA + FADH2 (R07896, EC 1.3.3.6). Catalysed by acyl-CoA oxidase: acox3, acox1.
3-Oxo-OPC4-CoA => (+)-7-Isojasmonic acid CoA. (+)-7-Isojasmonic acid CoA + Acetyl-CoA <=> CoA + 3-Oxo-OPC4-CoA (R07899, EC 2.3.1.16). Catalysed by acetyl-CoA acyltransferase 1: acaa1, 141300236.
(9Z,12Z,15Z)-Octadecatrienoic acid => Stearidonic acid. (9Z,12Z,15Z)-Octadecatrienoic acid + Reduced acceptor + Oxygen <=> Stearidonic acid + Acceptor + 2 H2O (R07861, EC 1.14.19.-). Catalysed by acyl-CoA 6-desaturase (Delta-6 desaturase): fads2 (141301527).
Phosphatidylcholine => (9Z,12Z,15Z)-Octadecatrienoic acid. Phosphatidylcholine + H2O <=> 1-Acyl-sn-glycero-3-phosphocholine + (9Z,12Z,15Z)-Octadecatrienoic acid (R07859, EC 3.1.1.4). Catalysed by secretory phospholipase A2: proca1 (141285173), 141286708, 141287652, pla2g3 (141298698), pla2g10 (141298871), pla2g12a (141336465); cytosolic phospholipase A2: 141296057; calcium-independent phospholipase A2: pla2g6 (141338544).
